Peptidoglycan biosynthesis in Streptomyces scabichelini

Class: Cell wall biogenesis. Proteins placed by automatic annotation (unreviewed entries).

Member: D-alanine--D-alanine ligase (EC 6.3.2.4). Genes: ddl (G5C60_13575, A0A6G4V3L5)
  2 D-alanine + ATP = D-alanyl-D-alanine + ADP + phosphate + H(+) [RHEA:11224]
Member: UDP-N-acetylmuramate dehydrogenase (EC 1.3.1.98). Genes: murB (G5C60_21045, A0A6G4V7I2)
  UDP-N-acetyl-alpha-D-muramate + NADP(+) = UDP-N-acetyl-3-O-(1-carboxyvinyl)-alpha-D-glucosamine + NADPH + H(+) [RHEA:12248]
Member: UDP-N-acetylmuramoyl-L-alanine--D-glutamate ligase (EC 6.3.2.9). Genes: murD (G5C60_38570, A0A6G4VGS2)
  UDP-N-acetyl-alpha-D-muramoyl-L-alanine + D-glutamate + ATP = UDP-N-acetyl-alpha-D-muramoyl-L-alanyl-D-glutamate + ADP + phosphate + H(+) [RHEA:16429]
Member: UDP-N-acetylglucosamine 1-carboxyvinyltransferase (EC 2.5.1.7). Genes: murA (G5C60_27615, A0A6G4VBC9)
  phosphoenolpyruvate + UDP-N-acetyl-alpha-D-glucosamine = UDP-N-acetyl-3-O-(1-carboxyvinyl)-alpha-D-glucosamine + phosphate [RHEA:18681]
Member: UDP-N-acetylmuramate--L-alanine ligase (EC 6.3.2.8). Genes: murC (G5C60_31060, A0A6G4VDP6)
  UDP-N-acetyl-alpha-D-muramate + L-alanine + ATP = UDP-N-acetyl-alpha-D-muramoyl-L-alanine + ADP + phosphate + H(+) [RHEA:23372]
Member: UDP-N-acetylmuramoyl-L-alanyl-D-glutamate--2,6-diaminopimelate ligase (EC 6.3.2.13). Genes: murE (G5C60_12395, A0A6G4V300), murE (G5C60_38585, A0A6G4VHA6)
  UDP-N-acetyl-alpha-D-muramoyl-L-alanyl-D-glutamate + meso-2,6-diaminopimelate + ATP = UDP-N-acetyl-alpha-D-muramoyl-L-alanyl-gamma-D-glutamyl-meso-2,6-diaminopimelate + ADP + phosphate + H(+) [RHEA:23676]
Member: UDP-N-acetylmuramoyl-tripeptide--D-alanyl-D-alanine ligase (EC 6.3.2.10). Genes: murF (G5C60_38580, A0A6G4VHR4)
  D-alanyl-D-alanine + UDP-N-acetyl-alpha-D-muramoyl-L-alanyl-gamma-D-glutamyl-meso-2,6-diaminopimelate + ATP = UDP-N-acetyl-alpha-D-muramoyl-L-alanyl-gamma-D-glutamyl-meso-2,6-diaminopimeloyl-D-alanyl-D-alanine + ADP + phosphate + H(+) [RHEA:28374]
Member: phospho-N-acetylmuramoyl-pentapeptide-transferase (EC 2.7.8.13). Genes: mraY (G5C60_38575, A0A6G4VGX8)
  UDP-N-acetyl-alpha-D-muramoyl-L-alanyl-gamma-D-glutamyl-meso-2,6-diaminopimeloyl-D-alanyl-D-alanine + di-trans,octa-cis-undecaprenyl phosphate = di-trans,octa-cis-undecaprenyl diphospho-N-acetyl-alpha-D-muramoyl-L-alanyl-D-glutamyl-meso-2,6-diaminopimeloyl-D-alanyl-D-alanine + UMP [RHEA:28386]
Member: undecaprenyldiphospho-muramoylpentapeptide beta-N-acetylglucosaminyltransferase (EC 2.4.1.227). Genes: murG (G5C60_38560, A0A6G4VGY0)
  di-trans,octa-cis-undecaprenyl diphospho-N-acetyl-alpha-D-muramoyl-L-alanyl-D-glutamyl-meso-2,6-diaminopimeloyl-D-alanyl-D-alanine + UDP-N-acetyl-alpha-D-glucosamine = di-trans,octa-cis-undecaprenyl diphospho-[N-acetyl-alpha-D-glucosaminyl-(1->4)]-N-acetyl-alpha-D-muramoyl-L-alanyl-D-glutamyl-meso-2,6-diaminopimeloyl-D-alanyl-D-alanine + UDP + H(+) [RHEA:31227]
Member: lipid II isoglutaminyl synthase (glutamine-hydrolyzing) (EC 6.3.5.13); glutaminase (EC 3.5.1.2). Genes: gatD (G5C60_30235, A0A6G4VCR9)
  beta-D-GlcNAc-(1->4)-Mur2Ac(oyl-L-Ala-gamma-D-Glu-L-Lys-D-Ala-D-Ala)-di-trans,octa-cis-undecaprenyl diphosphate + L-glutamine + ATP + H2O = beta-D-GlcNAc-(1->4)-Mur2Ac(oyl-L-Ala-D-isoglutaminyl-L-Lys-D-Ala-D-Ala)-di-trans,octa-cis-undecaprenyl diphosphate + L-glutamate + ADP + phosphate + H(+) [RHEA:57928]
  L-glutamine + H2O = L-glutamate + NH4(+) [RHEA:15889]
Member: lipid II isoglutaminyl synthase (glutamine-hydrolyzing) (EC 6.3.5.13). Genes: murT (G5C60_30230, A0A6G4VD49)
  beta-D-GlcNAc-(1->4)-Mur2Ac(oyl-L-Ala-gamma-D-Glu-L-Lys-D-Ala-D-Ala)-di-trans,octa-cis-undecaprenyl diphosphate + L-glutamine + ATP + H2O = beta-D-GlcNAc-(1->4)-Mur2Ac(oyl-L-Ala-D-isoglutaminyl-L-Lys-D-Ala-D-Ala)-di-trans,octa-cis-undecaprenyl diphosphate + L-glutamate + ADP + phosphate + H(+) [RHEA:57928]
  beta-D-GlcNAc-(1->4)-Mur2Ac(oyl-L-Ala-gamma-D-O-P-Glu-L-Lys-D-Ala-D-Ala)-di-trans,octa-cis-undecaprenyl diphosphate + NH4(+) = beta-D-GlcNAc-(1->4)-Mur2Ac(oyl-L-Ala-D-isoglutaminyl-L-Lys-D-Ala-D-Ala)-di-trans,octa-cis-undecaprenyl diphosphate + phosphate + H(+) [RHEA:57932]
  beta-D-GlcNAc-(1->4)-Mur2Ac(oyl-L-Ala-gamma-D-Glu-L-Lys-D-Ala-D-Ala)-di-trans,octa-cis-undecaprenyl diphosphate + ATP = beta-D-GlcNAc-(1->4)-Mur2Ac(oyl-L-Ala-gamma-D-O-P-Glu-L-Lys-D-Ala-D-Ala)-di-trans,octa-cis-undecaprenyl diphosphate + ADP [RHEA:59488]
Other members. Genes: G5C60_08255 (A0A6G4V140), G5C60_08250 (A0A6G4V1B8), G5C60_14545 (A0A6G4V490), G5C60_15705 (A0A6G4V561), G5C60_23065 (A0A6G4V8J4), G5C60_23695 (A0A6G4V8S4), G5C60_31155 (A0A6G4VDS7), G5C60_43130 (A0A6G4VJ80)
